EMBL GEMs Phaeobacter gallaeciensis DSM 26640: Transport, Inner Membrane
Organism: Phaeobacter gallaeciensis DSM 26640
115 reactions and 106 genes.
The model file names no subsystems; reactions are grouped by the subsystem or pathway that their identifiers have in BiGG, VMH, KEGG or MetaCyc, so a group may be only a fragment of its pathway.

- 2-Acyl-sn-glycero-3-phosphoethanolamine (n-C14:1) [periplasm] → 2-Acyl-sn-glycero-3-phosphoethanolamine (n-C14:1) [cytosol]. 2-Acyl-sn-glycero-3-phosphoethanolamine (n-C14:1) transporter via facilitated diffusion (periplasm), no gene assigned.
- H+ [periplasm] + 2-Dehydro-D-gluconate [periplasm] → H+ [cytosol] + 2-Dehydro-D-gluconate [cytosol]. 2DHGLCNkt tpp, no gene assigned.
- H+ [periplasm] + 4-Hydroxybenzaldehyde [periplasm] → H+ [cytosol] + 4-Hydroxybenzaldehyde [cytosol]. 4-hydroxybenzoaldehyde transport in via proton symport  (periplasm), no gene assigned.
- H+ [periplasm] + 4-Hydroxyphenylacetate [periplasm] → H+ [cytosol] + 4-Hydroxyphenylacetate [cytosol]. 4 hydroxyphenylacetate transport in via proton symport periplasm, encoded by GAL_RS03095.
- Acetate [periplasm] + H+ [periplasm] ⇌ Acetate [cytosol] + H+ [cytosol]. Acetate reversible transport via proton symport (periplasm), no gene assigned.
- Adenosine [periplasm] + H+ [periplasm] ⇌ Adenosine [cytosol] + H+ [cytosol]. Adenosine transport in via proton symport (periplasm), no gene assigned.
- ATP [cytosol] + H2O [cytosol] + D-Alanyl-D-alanine [periplasm] → ADP [cytosol] + D-Alanyl-D-alanine [cytosol] + H+ [cytosol] + Phosphate [cytosol]. D-alanyl-D-alanine (DalaDala) transport via ABC system (periplasm), encoded by (GAL_RS18725 and nikC and GAL_RS13810 and GAL_RS18385 and GAL_RS18710) or (GAL_RS02830 and GAL_RS02835 and GAL_RS08355 and GAL_RS08375 and GAL_RS02825) or (GAL_RS02830 and GAL_RS08355 and GAL_RS08360 and GAL_RS08375 and GAL_RS02825) or (nikC and GAL_RS08370 and GAL_RS18370 and GAL_RS18385 and GAL_RS18710) or (nikC and GAL_RS08370 and GAL_RS18385 and GAL_RS18710 and GAL_RS18730).
- L-Arabinose [periplasm] + H+ [periplasm] ⇌ L-Arabinose [cytosol] + H+ [cytosol]. L-arabinose transport via proton symport (periplasm), encoded by GAL_RS09310.
- ATP [cytosol] + H2O [cytosol] + L-Aspartate [periplasm] → ADP [cytosol] + L-Aspartate [cytosol] + H+ [cytosol] + Phosphate [cytosol]. L-aspartate transport via ABC system (periplasm) (EC 3.6.3.21), encoded by GAL_RS01635 and GAL_RS01640 and GAL_RS01645 and GAL_RS01650.
- ATP [cytosol] + H2O [cytosol] + Butanesulfonate [periplasm] → ADP [cytosol] + Butanesulfonate [cytosol] + H+ [cytosol] + Phosphate [cytosol]. Butanesulfonate transport via ABC system (periplasm), no gene assigned.
- H+ [periplasm] + Benzoate [periplasm] → H+ [cytosol] + Benzoate [cytosol]. Benzoate transport in via proton symport (periplasm), encoded by GAL_RS00410.
- ATP [cytosol] + H2O [cytosol] + Cys-Gly [periplasm] → ADP [cytosol] + Cys-Gly [cytosol] + H+ [cytosol] + Phosphate [cytosol]. L-Cysteinylglycine (Cys-Gly) transport via ABC system (periplasm), encoded by (GAL_RS18725 and nikC and GAL_RS13810 and GAL_RS18385 and GAL_RS18710) or (nikC and GAL_RS08370 and GAL_RS18370 and GAL_RS18385 and GAL_RS18710) or (nikC and GAL_RS08370 and GAL_RS18385 and GAL_RS18710 and GAL_RS18730).
- CO2 [periplasm] ⇌ CO2 [cytosol]. CO2 transporter via diffusion (periplasm), spontaneous (no gene).
- Cytidine [periplasm] + H+ [periplasm] ⇌ Cytidine [cytosol] + H+ [cytosol]. Cytidine transport in via proton symport (periplasm), no gene assigned.
- D-Alanine [periplasm] + H+ [periplasm] → D-Alanine [cytosol] + H+ [cytosol]. D-alanine transport in via proton symport (periplasm), no gene assigned.
- H+ [periplasm] + 1-deoxy-D-xylulose [periplasm] → 1-deoxy-D-xylulose [cytosol] + H+ [cytosol]. 1-deoxy-d-xyluose transport, no gene assigned.
- ATP [cytosol] + H2O [cytosol] + Ethanesulfonate [periplasm] → ADP [cytosol] + Ethanesulfonate [cytosol] + H+ [cytosol] + Phosphate [cytosol]. Ethanesulfonate transport via ABC system (periplasm), no gene assigned.
- Ethanol [periplasm] ⇌ Ethanol [cytosol]. Ethanol reversible transport via diffusion (periplasm), spontaneous (no gene).
- ATP [cytosol] + CoA [cytosol] + H+ [periplasm] + Isobutyrate [periplasm] → AMP [cytosol] + H+ [cytosol] + Diphosphate [cytosol] + Isobutyryl-CoA [cytosol]. Fatty-acid--CoA ligase (isobutanoate transport via vectoral Co-A coupling), encoded by GAL_RS09900.
- ATP [cytosol] + CoA [cytosol] + Butyrate (n-C4:0) [periplasm] + H+ [periplasm] → AMP [cytosol] + Butanoyl-CoA [cytosol] + H+ [cytosol] + Diphosphate [cytosol]. Fatty-acid--CoA ligase (butanoate transport via vectoral Co-A coupling), encoded by GAL_RS09900.
- ATP [cytosol] + CoA [cytosol] + H+ [periplasm] + 3-Methylbutanoic acid [periplasm] → AMP [cytosol] + H+ [cytosol] + Diphosphate [cytosol] + Isovaleryl-CoA [cytosol]. Fatty-acid--CoA ligase (isovalerate transport via vectoral Co-A coupling), encoded by GAL_RS09900.
- ATP [cytosol] + Enterochelin [cytosol] + H2O [cytosol] → ADP [cytosol] + H+ [cytosol] + Phosphate [cytosol] + Enterochelin [periplasm]. Enterochelin transport2 via ABC system periplasm, encoded by GAL_RS02410.
- ATP [cytosol] + H2O [cytosol] + Sn-Glycero-3-phosphocholine [periplasm] → ADP [cytosol] + Sn-Glycero-3-phosphocholine [cytosol] + H+ [cytosol] + Phosphate [cytosol]. Sn-glycerol-3-phosphocholine transport via ABC system (periplasm), encoded by (GAL_RS08170 and GAL_RS15815 and GAL_RS15820 and GAL_RS15825) or (GAL_RS14600 and GAL_RS15815 and GAL_RS15820 and GAL_RS15825) or (GAL_RS15810 and GAL_RS15815 and GAL_RS15820 and GAL_RS15825).
- ATP [cytosol] + H2O [cytosol] + Sn-Glycero-3-phosphoethanolamine [periplasm] → ADP [cytosol] + Sn-Glycero-3-phosphoethanolamine [cytosol] + H+ [cytosol] + Phosphate [cytosol]. Sn-glycerol-3-phosphoethanolamine transport via ABC system (periplasm), encoded by (GAL_RS08170 and GAL_RS15815 and GAL_RS15820 and GAL_RS15825) or (GAL_RS14600 and GAL_RS15815 and GAL_RS15820 and GAL_RS15825) or (GAL_RS15810 and GAL_RS15815 and GAL_RS15820 and GAL_RS15825).
- ATP [cytosol] + H2O [cytosol] + Glycerophosphoglycerol [periplasm] → ADP [cytosol] + Glycerophosphoglycerol [cytosol] + H+ [cytosol] + Phosphate [cytosol]. Sn-glycerol-3-phosphoglycerol transport via ABC system (periplasm), encoded by (GAL_RS08170 and GAL_RS15815 and GAL_RS15820 and GAL_RS15825) or (GAL_RS14600 and GAL_RS15815 and GAL_RS15820 and GAL_RS15825) or (GAL_RS15810 and GAL_RS15815 and GAL_RS15820 and GAL_RS15825).
- ATP [cytosol] + H2O [cytosol] + Sn-Glycero-3-phospho-1-inositol [periplasm] → ADP [cytosol] + Sn-Glycero-3-phospho-1-inositol [cytosol] + H+ [cytosol] + Phosphate [cytosol]. Sn-glycerol-3-phosphoethanolamine transport via ABC system (periplasm), encoded by (GAL_RS08170 and GAL_RS15815 and GAL_RS15820 and GAL_RS15825) or (GAL_RS14600 and GAL_RS15815 and GAL_RS15820 and GAL_RS15825) or (GAL_RS15810 and GAL_RS15815 and GAL_RS15820 and GAL_RS15825).
- ATP [cytosol] + H2O [cytosol] + Glycerophosphoserine [periplasm] → ADP [cytosol] + Glycerophosphoserine [cytosol] + H+ [cytosol] + Phosphate [cytosol]. Sn-glycerol-3-phosphoserine transport via ABC system (periplasm), encoded by (GAL_RS08170 and GAL_RS15815 and GAL_RS15820 and GAL_RS15825) or (GAL_RS14600 and GAL_RS15815 and GAL_RS15820 and GAL_RS15825) or (GAL_RS15810 and GAL_RS15815 and GAL_RS15820 and GAL_RS15825).
- D-Galacturonate [periplasm] + H+ [periplasm] ⇌ D-Galacturonate [cytosol] + H+ [cytosol]. D-galacturonate transport via proton symport, reversible (periplasm), encoded by WP_043939884.1.
- ATP [cytosol] + H2O [cytosol] + D-Glucose [periplasm] → ADP [cytosol] + D-Glucose [cytosol] + H+ [cytosol] + Phosphate [cytosol]. D-glucose transport via ABC system (periplasm) (EC 3.6.3.17), encoded by GAL_RS20850 and GAL_RS20855 and GAL_RS20860 and WP_040104449.1.
- D-Gluconate [periplasm] + H+ [periplasm] ⇌ D-Gluconate [cytosol] + H+ [cytosol]. D-gluconate transport via proton symport, reversible (periplasm), no gene assigned.
- D-Glucuronate [periplasm] + H+ [periplasm] ⇌ D-Glucuronate [cytosol] + H+ [cytosol]. D-glucuronate transport via proton symport, reversible (periplasm), encoded by WP_043939884.1.
- ATP [cytosol] + H2O [cytosol] + L-Glutamate [periplasm] → ADP [cytosol] + L-Glutamate [cytosol] + H+ [cytosol] + Phosphate [cytosol]. L-glutamate transport via ABC system (periplasm) (EC 3.6.3.21), encoded by GAL_RS01635 and GAL_RS01640 and GAL_RS01645 and GAL_RS01650.
- L-Glutamate [periplasm] + H+ [periplasm] ⇌ L-Glutamate [cytosol] + H+ [cytosol]. L-glutamate transport via proton symport, reversible (periplasm), encoded by GAL_RS05600 and GAL_RS20625 and WP_052331612.1.
- L-Glutamate [periplasm] + Sodium [periplasm] → L-Glutamate [cytosol] + Sodium [cytosol]. Na+/glutamate symport (periplasm), encoded by gltS.
- ATP [cytosol] + H2O [cytosol] + Glycerol 2-phosphate [periplasm] → ADP [cytosol] + Glycerol 2-phosphate [cytosol] + H+ [cytosol] + Phosphate [cytosol]. Sn-Glycerol 2-phosphate transport via ABC system (periplasm), encoded by (GAL_RS14600 and GAL_RS15815 and GAL_RS15820 and GAL_RS15825) or (GAL_RS15810 and GAL_RS15815 and GAL_RS15820 and GAL_RS15825).
- ATP [cytosol] + H2O [cytosol] + Glycerol 3-phosphate [periplasm] → ADP [cytosol] + Glycerol 3-phosphate [cytosol] + H+ [cytosol] + Phosphate [cytosol]. Sn-Glycerol 3-phosphate transport via ABC system (periplasm) (EC 3.6.3.20), encoded by (GAL_RS08170 and GAL_RS15815 and GAL_RS15820 and GAL_RS15825) or (GAL_RS14600 and GAL_RS15815 and GAL_RS15820 and GAL_RS15825) or (GAL_RS15810 and GAL_RS15815 and GAL_RS15820 and GAL_RS15825).
- Glycolate [periplasm] + H+ [periplasm] ⇌ Glycolate [cytosol] + H+ [cytosol]. Glycolate transport via proton symport, reversible (periplasm), encoded by GAL_RS14535.
- Glycerol [cytosol] ⇌ Glycerol [periplasm]. Glycerol transport via channel (periplasm), spontaneous (no gene).
- Guanine [periplasm] ⇌ Guanine [cytosol]. Guanine transport via diffusion (periplasm), no gene assigned.
- H2O [periplasm] ⇌ H2O [cytosol]. H2O transport via diffusion (periplasm), encoded by GAL_RS09285 (can also be spontaneous).
- H2 [periplasm] ⇌ H2 [cytosol]. Hydrogen transport diffusion (periplasm), spontaneous (no gene).
- 3-hydroxycinnamic acid [periplasm] + H+ [periplasm] ⇌ 3-hydroxycinnamic acid [cytosol] + H+ [cytosol]. 3-hydroxycinnamic acid transport via proton symport, reversible (periplasm), encoded by GAL_RS15980.
- H+ [periplasm] + Hexanoate (n-C6:0) [periplasm] ⇌ H+ [cytosol] + Hexanoate (n-C6:0) [cytosol]. Hexanoate transport via proton symport, reversible (periplasm), no gene assigned.
- ATP [cytosol] + H2O [cytosol] + L-Histidine [periplasm] → ADP [cytosol] + H+ [cytosol] + L-Histidine [cytosol] + Phosphate [cytosol]. L-histidine transport via ABC system (periplasm) (EC 3.6.3.21), encoded by (GAL_RS03750 and GAL_RS15415) or (GAL_RS01635 and GAL_RS01640 and GAL_RS01645 and GAL_RS01650) or (GAL_RS11380 and GAL_RS19365 and GAL_RS19370 and WP_040104368.1) or (GAL_RS08815 and GAL_RS08820 and GAL_RS08830 and GAL_RS08835 and GAL_RS08840).
- 3-(3-hydroxy-phenyl)propionate [periplasm] + H+ [periplasm] ⇌ 3-(3-hydroxy-phenyl)propionate [cytosol] + H+ [cytosol]. 3-(3-hydroxyphenyl)propionate transport via proton symport, reversible (periplasm), encoded by GAL_RS15980.
- Hypoxanthine [periplasm] ⇌ Hypoxanthine [cytosol]. Hypoxanthine transport (periplasm), no gene assigned.
- ATP [cytosol] + H2O [cytosol] + L-Isoleucine [periplasm] → ADP [cytosol] + H+ [cytosol] + L-Isoleucine [cytosol] + Phosphate [cytosol]. L-isoleucine transport via ABC system (periplasm), encoded by (GAL_RS01635 and GAL_RS01640 and GAL_RS01645 and GAL_RS01650) or (GAL_RS08235 and GAL_RS08830 and GAL_RS10435 and GAL_RS18290 and WP_040104319.1) or (GAL_RS08235 and GAL_RS08830 and GAL_RS10445 and WP_024098751.1 and GAL_RS18290) or (GAL_RS08235 and GAL_RS15880 and GAL_RS16045 and WP_024098751.1 and GAL_RS18290) or (GAL_RS08830 and GAL_RS10445 and GAL_RS15885 and WP_024098751.1 and GAL_RS18290) or (GAL_RS15865 and GAL_RS15875 and GAL_RS15885 and GAL_RS15890 and WP_040104319.1).
- ATP [cytosol] + H2O [cytosol] + Isethionic acid [periplasm] → ADP [cytosol] + H+ [cytosol] + Isethionic acid [cytosol] + Phosphate [cytosol]. Isethionate transport via ABC system (periplasm), no gene assigned.
- ATP [cytosol] + H2O [cytosol] + KDO(2)-lipid IV(A) [cytosol] → ADP [cytosol] + H+ [cytosol] + Phosphate [cytosol] + KDO(2)-lipid IV(A) [periplasm]. KDO(2)-lipid IV A transport via ABC system (periplasm), encoded by GAL_RS05750 or GAL_RS07250 or GAL_RS17360 or WP_040103916.1.
- ATP [cytosol] + H2O [cytosol] + L-Leucine [periplasm] → ADP [cytosol] + H+ [cytosol] + L-Leucine [cytosol] + Phosphate [cytosol]. L-leucine transport via ABC system (periplasm), encoded by (GAL_RS01635 and GAL_RS01640 and GAL_RS01645 and GAL_RS01650) or (GAL_RS08235 and GAL_RS15880 and GAL_RS16045 and WP_024098751.1) or (GAL_RS08235 and GAL_RS08830 and GAL_RS10435 and GAL_RS18290 and WP_040104319.1) or (GAL_RS08235 and GAL_RS08830 and GAL_RS10445 and WP_024098751.1 and GAL_RS18290) or (GAL_RS08235 and GAL_RS15880 and GAL_RS16045 and WP_024098751.1 and GAL_RS18290) or (GAL_RS08815 and GAL_RS08820 and GAL_RS08830 and GAL_RS08835 and GAL_RS08840) or (GAL_RS08830 and GAL_RS10445 and GAL_RS15885 and WP_024098751.1 and GAL_RS18290) or (GAL_RS15865 and GAL_RS15875 and GAL_RS15885 and GAL_RS15890 and WP_040104319.1).
- Methanol [periplasm] ⇌ Methanol [cytosol]. Methanol reversible transport via diffusion (periplasm), spontaneous (no gene).
- ATP [cytosol] + H2O [cytosol] + L-Methionine [periplasm] → ADP [cytosol] + H+ [cytosol] + L-Methionine [cytosol] + Phosphate [cytosol]. L-methionine transport via ABC system (periplasm), encoded by GAL_RS01635 and GAL_RS01640 and GAL_RS01645 and GAL_RS01650.
- ATP [cytosol] + H2O [cytosol] + Ornithine [periplasm] → ADP [cytosol] + H+ [cytosol] + Ornithine [cytosol] + Phosphate [cytosol]. Ornithine transport via ABC system (periplasm) (EC 3.6.3.21), encoded by (GAL_RS11380 and GAL_RS19370 and WP_040104368.1) or (GAL_RS19365 and GAL_RS19370 and GAL_RS19375 and WP_040104368.1).
- Formate [cytosol] + Oxalate [periplasm] ⇌ Oxalate [cytosol] + Formate [periplasm]. Oxalate:Formate antiporter (periplasm), encoded by GAL_RS14040.
- ATP [cytosol] + H2O [cytosol] + 1,2-didodecanoyl-sn-glycerol 3-phosphate [cytosol] → ADP [cytosol] + H+ [cytosol] + Phosphate [cytosol] + 1,2-didodecanoyl-sn-glycerol 3-phosphate [periplasm]. Phosphatidate transport via ABC system (n-C12:0, periplasm), encoded by GAL_RS05750 or GAL_RS07250 or GAL_RS17360 or WP_040103916.1.
- ATP [cytosol] + H2O [cytosol] + 1,2-ditetradecanoyl-sn-glycerol 3-phosphate [cytosol] → ADP [cytosol] + H+ [cytosol] + Phosphate [cytosol] + 1,2-ditetradecanoyl-sn-glycerol 3-phosphate [periplasm]. Phosphatidate transport via ABC system (n-C14:0, periplasm), encoded by GAL_RS05750 or GAL_RS07250 or GAL_RS17360 or WP_040103916.1.
- ATP [cytosol] + H2O [cytosol] + 1,2-ditetradec-7-enoyl-sn-glycerol 3-phosphate [cytosol] → ADP [cytosol] + H+ [cytosol] + Phosphate [cytosol] + 1,2-ditetradec-7-enoyl-sn-glycerol 3-phosphate [periplasm]. Phosphatidate transport via ABC system (n-C14:1, periplasm), encoded by GAL_RS05750 or GAL_RS07250 or GAL_RS17360 or WP_040103916.1.
- ATP [cytosol] + H2O [cytosol] + 1,2-dihexadecanoyl-sn-glycerol 3-phosphate [cytosol] → ADP [cytosol] + H+ [cytosol] + Phosphate [cytosol] + 1,2-dihexadecanoyl-sn-glycerol 3-phosphate [periplasm]. Phosphatidate transport via ABC system (n-C16:0, periplasm), encoded by GAL_RS05750 or GAL_RS07250 or GAL_RS17360 or WP_040103916.1.
- ATP [cytosol] + H2O [cytosol] + 1,2-dihexadec-9-enoyl-sn-glycerol 3-phosphate [cytosol] → ADP [cytosol] + H+ [cytosol] + Phosphate [cytosol] + 1,2-dihexadec-9-enoyl-sn-glycerol 3-phosphate [periplasm]. Phosphatidate transport via ABC system (n-C16:1, periplasm), encoded by GAL_RS05750 or GAL_RS07250 or GAL_RS17360 or WP_040103916.1.
- ATP [cytosol] + H2O [cytosol] + 1,2-dioctadecanoyl-sn-glycerol 3-phosphate [cytosol] → ADP [cytosol] + H+ [cytosol] + Phosphate [cytosol] + 1,2-dioctadecanoyl-sn-glycerol 3-phosphate [periplasm]. Phosphatidate transport via ABC system (n-C18:0, periplasm), encoded by GAL_RS05750 or GAL_RS07250 or GAL_RS17360 or WP_040103916.1.
- ATP [cytosol] + H2O [cytosol] + 1,2-dioctadec-11-enoyl-sn-glycerol 3-phosphate [cytosol] → ADP [cytosol] + H+ [cytosol] + Phosphate [cytosol] + 1,2-dioctadec-11-enoyl-sn-glycerol 3-phosphate [periplasm]. Phosphatidate transport via ABC system (n-C18:1, periplasm), encoded by GAL_RS05750 or GAL_RS07250 or GAL_RS17360 or WP_040103916.1.
- Sodium [periplasm] + Phenylacetic acid [periplasm] ⇌ Sodium [cytosol] + Phenylacetic acid [cytosol]. Phenylacetic acid transport via sodium symport MSF, no gene assigned.
- ATP [cytosol] + H2O [cytosol] + Phosphatidylethanolamine (didodecanoyl, n-C12:0) [cytosol] → ADP [cytosol] + H+ [cytosol] + Phosphate [cytosol] + Phosphatidylethanolamine (didodecanoyl, n-C12:0) [periplasm]. Phosphatidylethanolamine transport via ABC system (n-C12:0, periplasm), encoded by GAL_RS05750 or GAL_RS07250 or GAL_RS17360 or WP_040103916.1.
- ATP [cytosol] + H2O [cytosol] + Phosphatidylethanolamine (ditetradecanoyl, n-C14:0) [cytosol] → ADP [cytosol] + H+ [cytosol] + Phosphate [cytosol] + Phosphatidylethanolamine (ditetradecanoyl, n-C14:0) [periplasm]. Phosphatidylethanolamine transport via ABC system (n-C14:0, periplasm), encoded by GAL_RS05750 or GAL_RS07250 or GAL_RS17360 or WP_040103916.1.
- ATP [cytosol] + H2O [cytosol] + Phosphatidylethanolamine (ditetradec-7-enoyl, n-C14:1) [cytosol] → ADP [cytosol] + H+ [cytosol] + Phosphate [cytosol] + Phosphatidylethanolamine (ditetradec-7-enoyl, n-C14:1) [periplasm]. Phosphatidylethanolamine transport via ABC system (n-C14:1, periplasm), encoded by GAL_RS05750 or GAL_RS07250 or GAL_RS17360 or WP_040103916.1.
- ATP [cytosol] + H2O [cytosol] + Phosphatidylethanolamine (dihexadecanoyl, n-C16:0) [cytosol] → ADP [cytosol] + H+ [cytosol] + Phosphate [cytosol] + Phosphatidylethanolamine (dihexadecanoyl, n-C16:0) [periplasm]. Phosphatidylethanolamine transport via ABC system (n-C16:0, periplasm), encoded by GAL_RS05750 or GAL_RS07250 or GAL_RS17360 or WP_040103916.1.
- ATP [cytosol] + H2O [cytosol] + Phosphatidylethanolamine (dihexadec-9enoyl, n-C16:1) [cytosol] → ADP [cytosol] + H+ [cytosol] + Phosphate [cytosol] + Phosphatidylethanolamine (dihexadec-9enoyl, n-C16:1) [periplasm]. Phosphatidylethanolamine transport via ABC system (n-C16:1, periplasm), encoded by GAL_RS05750 or GAL_RS07250 or GAL_RS17360 or WP_040103916.1.
- ATP [cytosol] + H2O [cytosol] + Phosphatidylethanolamine (dioctadecanoyl, n-C18:0) [cytosol] → ADP [cytosol] + H+ [cytosol] + Phosphate [cytosol] + Phosphatidylethanolamine (dioctadecanoyl, n-C18:0) [periplasm]. Phosphatidylethanolamine transport via ABC system (n-C18:0, periplasm), encoded by GAL_RS05750 or GAL_RS07250 or GAL_RS17360 or WP_040103916.1.
- ATP [cytosol] + H2O [cytosol] + Phosphatidylethanolamine (dioctadec-11-enoyl, n-C18:1) [cytosol] → ADP [cytosol] + H+ [cytosol] + Phosphate [cytosol] + Phosphatidylethanolamine (dioctadec-11-enoyl, n-C18:1) [periplasm]. Phosphatidylethanolamine transport via ABC system (n-C18:1, periplasm), encoded by GAL_RS05750 or GAL_RS07250 or GAL_RS17360 or WP_040103916.1.
- ATP [cytosol] + H2O [cytosol] + Phosphatidylglycerol (didodecanoyl, n-C12:0) [cytosol] → ADP [cytosol] + H+ [cytosol] + Phosphate [cytosol] + Phosphatidylglycerol (didodecanoyl, n-C12:0) [periplasm]. Phosphatidylglycerol transport via ABC system (n-C12:0, periplasm), encoded by GAL_RS05750 or GAL_RS07250 or GAL_RS17360 or WP_040103916.1.
- ATP [cytosol] + H2O [cytosol] + Phosphatidylglycerol (ditetradecanoyl, n-C14:0) [cytosol] → ADP [cytosol] + H+ [cytosol] + Phosphate [cytosol] + Phosphatidylglycerol (ditetradecanoyl, n-C14:0) [periplasm]. Phosphatidylglycerol transport via ABC system (n-C14:0, periplasm), encoded by GAL_RS05750 or GAL_RS07250 or GAL_RS17360 or WP_040103916.1.
- ATP [cytosol] + H2O [cytosol] + Phosphatidylglycerol (ditetradec-7-enoyl, n-C14:1) [cytosol] → ADP [cytosol] + H+ [cytosol] + Phosphate [cytosol] + Phosphatidylglycerol (ditetradec-7-enoyl, n-C14:1) [periplasm]. Phosphatidylglycerol transport via ABC system (n-C14:1, periplasm), encoded by GAL_RS05750 or GAL_RS07250 or GAL_RS17360 or WP_040103916.1.
- ATP [cytosol] + H2O [cytosol] + Phosphatidylglycerol (dihexadecanoyl, n-C16:0) [cytosol] → ADP [cytosol] + H+ [cytosol] + Phosphate [cytosol] + Phosphatidylglycerol (dihexadecanoyl, n-C16:0) [periplasm]. Phosphatidylglycerol transport via ABC system (n-C16:0, periplasm), encoded by GAL_RS05750 or GAL_RS07250 or GAL_RS17360 or WP_040103916.1.
- ATP [cytosol] + H2O [cytosol] + Phosphatidylglycerol (dihexadec-9-enoyl, n-C16:1) [cytosol] → ADP [cytosol] + H+ [cytosol] + Phosphate [cytosol] + Phosphatidylglycerol (dihexadec-9-enoyl, n-C16:1) [periplasm]. Phosphatidylglycerol transport via ABC system (n-C16:1, periplasm), encoded by GAL_RS05750 or GAL_RS07250 or GAL_RS17360 or WP_040103916.1.
- ATP [cytosol] + H2O [cytosol] + Phosphatidylglycerol (dioctadecanoyl, n-C18:0) [cytosol] → ADP [cytosol] + H+ [cytosol] + Phosphate [cytosol] + Phosphatidylglycerol (dioctadecanoyl, n-C18:0) [periplasm]. Phosphatidylglycerol transport via ABC system (n-C18:0, periplasm), encoded by GAL_RS05750 or GAL_RS07250 or GAL_RS17360 or WP_040103916.1.
- ATP [cytosol] + H2O [cytosol] + Phosphatidylglycerol (dioctadec-11-enoyl, n-C18:1) [cytosol] → ADP [cytosol] + H+ [cytosol] + Phosphate [cytosol] + Phosphatidylglycerol (dioctadec-11-enoyl, n-C18:1) [periplasm]. Phosphatidylglycerol transport via ABC system (n-C18:1, periplasm), encoded by GAL_RS05750 or GAL_RS07250 or GAL_RS17360 or WP_040103916.1.
- ATP [cytosol] + H2O [cytosol] + Phosphatidylglycerophosphate (didodecanoyl, n-C12:0) [cytosol] → ADP [cytosol] + H+ [cytosol] + Phosphate [cytosol] + Phosphatidylglycerophosphate (didodecanoyl, n-C12:0) [periplasm]. Phosphatidylglycerophosphate transport via ABC system (n-C12:0, periplasm), encoded by GAL_RS05750 or GAL_RS07250 or GAL_RS17360 or WP_040103916.1.
- ATP [cytosol] + H2O [cytosol] + Phosphatidylglycerophosphate (ditetradecanoyl, n-C14:0) [cytosol] → ADP [cytosol] + H+ [cytosol] + Phosphate [cytosol] + Phosphatidylglycerophosphate (ditetradecanoyl, n-C14:0) [periplasm]. Phosphatidylglycerophosphate transport via ABC system (n-C14:0, periplasm), encoded by GAL_RS05750 or GAL_RS07250 or GAL_RS17360 or WP_040103916.1.
- ATP [cytosol] + H2O [cytosol] + Phosphatidylglycerophosphate (ditetradec-7-enoyl, n-C14:1) [cytosol] → ADP [cytosol] + H+ [cytosol] + Phosphate [cytosol] + Phosphatidylglycerophosphate (ditetradec-7-enoyl, n-C14:1) [periplasm]. Phosphatidylglycerophosphate transport via ABC system (n-C14:1, periplasm), encoded by GAL_RS05750 or GAL_RS07250 or GAL_RS17360 or WP_040103916.1.
- ATP [cytosol] + H2O [cytosol] + Phosphatidylglycerophosphate (dihexadecanoyl, n-C16:0) [cytosol] → ADP [cytosol] + H+ [cytosol] + Phosphate [cytosol] + Phosphatidylglycerophosphate (dihexadecanoyl, n-C16:0) [periplasm]. Phosphatidylglycerophosphate transport via ABC system (n-C16:0, periplasm), encoded by GAL_RS05750 or GAL_RS07250 or GAL_RS17360 or WP_040103916.1.
- ATP [cytosol] + H2O [cytosol] + Phosphatidylglycerophosphate (dihexadec-9-enoyl, n-C16:1) [cytosol] → ADP [cytosol] + H+ [cytosol] + Phosphate [cytosol] + Phosphatidylglycerophosphate (dihexadec-9-enoyl, n-C16:1) [periplasm]. Phosphatidylglycerophosphate transport via ABC system (n-C16:1, periplasm), encoded by GAL_RS05750 or GAL_RS07250 or GAL_RS17360 or WP_040103916.1.
- ATP [cytosol] + H2O [cytosol] + Phosphatidylglycerophosphate (dioctadecanoyl, n-C18:0) [cytosol] → ADP [cytosol] + H+ [cytosol] + Phosphate [cytosol] + Phosphatidylglycerophosphate (dioctadecanoyl, n-C18:0) [periplasm]. Phosphatidylglycerophosphate transport via ABC system (n-C18:0, periplasm), encoded by GAL_RS05750 or GAL_RS07250 or GAL_RS17360 or WP_040103916.1.
- ATP [cytosol] + H2O [cytosol] + Phosphatidylglycerophosphate (dioctadec-11-enoyl, n-C18:1) [cytosol] → ADP [cytosol] + H+ [cytosol] + Phosphate [cytosol] + Phosphatidylglycerophosphate (dioctadec-11-enoyl, n-C18:1) [periplasm]. Phosphatidylglycerophosphate transport via ABC system (n-C18:1, periplasm), encoded by GAL_RS05750 or GAL_RS07250 or GAL_RS17360 or WP_040103916.1.
- 3 Sodium [periplasm] + Phosphate [periplasm] → 3 Sodium [cytosol] + Phosphate [cytosol]. Phosphate transport in via three Na+ symporter (periplasm), encoded by GAL_RS00570.
- Sodium [periplasm] + Propionate (n-C3:0) [periplasm] → Sodium [cytosol] + Propionate (n-C3:0) [cytosol]. Na+/Propionate symporter (periplasm), no gene assigned.
- H+ [periplasm] + 1-Propanol [periplasm] → H+ [cytosol] + 1-Propanol [cytosol]. Propanol transport in via proton symport (periplasm), no gene assigned.
- ATP [cytosol] + H2O [cytosol] + L-Proline [periplasm] → ADP [cytosol] + H+ [cytosol] + Phosphate [cytosol] + L-Proline [cytosol]. L-proline transport via ABC system (periplasm), encoded by (GAL_RS00790 and GAL_RS00800) or (GAL_RS01635 and GAL_RS01640 and GAL_RS01645 and GAL_RS01650) or (GAL_RS08815 and GAL_RS08820 and GAL_RS08830 and GAL_RS08835 and GAL_RS08840).
- ATP [cytosol] + H2O [cytosol] + L-Prolinylglycine [periplasm] → ADP [cytosol] + H+ [cytosol] + Phosphate [cytosol] + L-Prolinylglycine [cytosol]. L-Prolinylglycine (Pro-Gly) transport via ABC system (periplasm), encoded by (GAL_RS18725 and nikC and GAL_RS13810 and GAL_RS18385 and GAL_RS18710) or (nikC and GAL_RS08370 and GAL_RS18370 and GAL_RS18385 and GAL_RS18710) or (nikC and GAL_RS08370 and GAL_RS18385 and GAL_RS18710 and GAL_RS18730).
- ATP [cytosol] + H2O [cytosol] + Putrescine [periplasm] → ADP [cytosol] + H+ [cytosol] + Phosphate [cytosol] + Putrescine [cytosol]. Putrescine transport via ABC system (periplasm) (EC 3.6.3.31), encoded by GAL_RS17145 or (GAL_RS00595 and GAL_RS17150 and GAL_RS17165 and GAL_RS17170) or (GAL_RS00595 and GAL_RS17160 and GAL_RS17165 and GAL_RS17170) or (GAL_RS17130 and GAL_RS17135 and GAL_RS17140 and GAL_RS17145) or (GAL_RS17160 and GAL_RS17165 and GAL_RS17170 and GAL_RS17175).
- ATP [cytosol] + H2O [cytosol] + Salmochelin-S4 [cytosol] → ADP [cytosol] + H+ [cytosol] + Phosphate [cytosol] + Salmochelin-S4 [periplasm]. Salmochelin S4 transport via ABC system periplasm, encoded by GAL_RS02410.
- H+ [periplasm] + L-Serine [periplasm] ⇌ H+ [cytosol] + L-Serine [cytosol]. L-serine reversible transport via proton symport (periplasm), no gene assigned.
- ATP [cytosol] + H2O [cytosol] + Spermidine [periplasm] → ADP [cytosol] + H+ [cytosol] + Phosphate [cytosol] + Spermidine [cytosol]. Spermidine transport via ABC system (periplasm) (EC 3.6.3.31), encoded by GAL_RS17130 and GAL_RS17135 and GAL_RS17140 and GAL_RS17145.
- ATP [cytosol] + H2O [cytosol] + Sulfoacetate [periplasm] → ADP [cytosol] + H+ [cytosol] + Phosphate [cytosol] + Sulfoacetate [cytosol]. Sulfoacetate transport via ABC system (periplasm), no gene assigned.
- D-tartrate [periplasm] ⇌ D-tartrate [cytosol]. D Tartrate facilitated transport periplasm, no gene assigned.
- ATP [cytosol] + H2O [cytosol] + Taurine [periplasm] → ADP [cytosol] + H+ [cytosol] + Phosphate [cytosol] + Taurine [cytosol]. Taurine transport via ABC system (periplasm) (EC 3.6.3.36), no gene assigned.
- Toluene [periplasm] ⇌ Toluene [cytosol]. Toluene transport via diffusion, no gene assigned.
- H+ [periplasm] + 4-Hydroxybenzoate [periplasm] ⇌ 4-Hydroxybenzoate [cytosol] + H+ [cytosol]. UHBZ1t LPAREN pp RPAREN, no gene assigned.
- Urea [periplasm] ⇌ Urea [cytosol]. Urea transport via facilitate diffusion (periplasm), no gene assigned.
- ATP [cytosol] + H2O [cytosol] + L-Valine [periplasm] → ADP [cytosol] + H+ [cytosol] + Phosphate [cytosol] + L-Valine [cytosol]. L-valine transport via ABC system (periplasm), encoded by (GAL_RS01635 and GAL_RS01640 and GAL_RS01645 and GAL_RS01650) or (GAL_RS08235 and GAL_RS08830 and GAL_RS10435 and GAL_RS18290 and WP_040104319.1) or (GAL_RS08235 and GAL_RS08830 and GAL_RS10445 and WP_024098751.1 and GAL_RS18290) or (GAL_RS08235 and GAL_RS15880 and GAL_RS16045 and WP_024098751.1 and GAL_RS18290) or (GAL_RS08830 and GAL_RS10445 and GAL_RS15885 and WP_024098751.1 and GAL_RS18290) or (GAL_RS15865 and GAL_RS15875 and GAL_RS15885 and GAL_RS15890 and WP_040104319.1).
- ATP [cytosol] + H2O [cytosol] + L-Arginine [periplasm] → ADP [cytosol] + L-Arginine [cytosol] + H+ [cytosol] + Phosphate [cytosol]. L-arginine transport via ABC system (periplasm) (EC 3.6.3.21), encoded by (GAL_RS03750 and GAL_RS15415) or (GAL_RS11380 and GAL_RS19370 and WP_040104368.1) or (GAL_RS01635 and GAL_RS01640 and GAL_RS01645 and GAL_RS01650) or (GAL_RS19365 and GAL_RS19370 and GAL_RS19375 and WP_040104368.1).
- L-Arginine [cytosol] + H+ [periplasm] → H+ [cytosol] + L-Arginine [periplasm]. L-arginine transport out via proton antiport (cytoplasm to periplasm), encoded by GAL_RS05975.
- ATP [cytosol] + H2O [cytosol] + L-Cysteine [periplasm] → ADP [cytosol] + L-Cysteine [cytosol] + H+ [cytosol] + Phosphate [cytosol]. L-cysteine uptake via ABC system (periplasm) (EC 3.6.3.21), encoded by WP_024099280.1 and GAL_RS21530 and GAL_RS21535.
- L-Cysteine [cytosol] → L-Cysteine [periplasm]. L-cysteine export via facilitated transport, encoded by GAL_RS01795 or GAL_RS02855 or WP_081731473.1.
- H+ [periplasm] + D Arabinose [periplasm] → H+ [cytosol] + D Arabinose [cytosol]. D-arabinose transport via proton symport (periplasm), encoded by GAL_RS09310.
- H+ [periplasm] + D Arabinose [cytosol] → H+ [cytosol] + D Arabinose [periplasm]. D-arabinose transport via proton antiport (periplasm), encoded by GAL_RS03340.
- ATP [cytosol] + Reduced glutathione [cytosol] + H2O [cytosol] → ADP [cytosol] + H+ [cytosol] + Phosphate [cytosol] + Reduced glutathione [periplasm]. Glutathione export via ABC system (cytoplasm to periplasm), encoded by GAL_RS00385.
- ATP [cytosol] + H2O [cytosol] + Reduced glutathione [periplasm] → ADP [cytosol] + Reduced glutathione [cytosol] + H+ [cytosol] + Phosphate [cytosol]. Reduced glutathione via ABC system (periplasm), encoded by (GAL_RS00190 and GAL_RS00195 and GAL_RS00205 and GAL_RS12110) or (GAL_RS00190 and GAL_RS00205 and GAL_RS18375 and GAL_RS12110).
- H+ [cytosol] + Indole [cytosol] → H+ [periplasm] + Indole [periplasm]. Indole transport via proton symport, irreversible (periplasm), encoded by GAL_RS07265 or GAL_RS15630 or (GAL_RS04550 and GAL_RS20685) or (GAL_RS04550 and GAL_RS04835 and GAL_RS20685) or (GAL_RS04835 and GAL_RS07260 and GAL_RS20685).
- H+ [periplasm] + Indole [periplasm] ⇌ H+ [cytosol] + Indole [cytosol]. Indole transport via proton symport, reversible (periplasm), no gene assigned.
- Lactose [cytosol] + H+ [periplasm] → H+ [cytosol] + Lactose [periplasm]. Lactose transport via proton aniport (periplasm), encoded by GAL_RS06485.
- H+ [periplasm] + Lactose [periplasm] ⇌ H+ [cytosol] + Lactose [cytosol]. Lactose transport via proton symport (periplasm), no gene assigned.
- ATP [cytosol] + H2O [cytosol] + L-Lysine [periplasm] → ADP [cytosol] + H+ [cytosol] + L-Lysine [cytosol] + Phosphate [cytosol]. L-lysine transport via ABC system (periplasm) (EC 3.6.3.21), encoded by (GAL_RS03750 and GAL_RS15415) or (GAL_RS11380 and GAL_RS19370 and WP_040104368.1) or (GAL_RS19365 and GAL_RS19370 and GAL_RS19375 and WP_040104368.1).
- L-Lysine [cytosol] + H+ [periplasm] → H+ [cytosol] + L-Lysine [periplasm]. L-lysine transport out via proton antiport (cytoplasm to periplasm), encoded by GAL_RS01120 or GAL_RS05975.
- ATP [cytosol] + H2O [cytosol] + L-Threonine [periplasm] → ADP [cytosol] + H+ [cytosol] + Phosphate [cytosol] + L-Threonine [cytosol]. L-threonine transport via ABC system (periplasm), encoded by (GAL_RS08235 and GAL_RS08830 and GAL_RS10435 and GAL_RS18290 and WP_040104319.1) or (GAL_RS08235 and GAL_RS08830 and GAL_RS10445 and WP_024098751.1 and GAL_RS18290) or (GAL_RS08235 and GAL_RS15880 and GAL_RS16045 and WP_024098751.1 and GAL_RS18290) or (GAL_RS08830 and GAL_RS10445 and GAL_RS15885 and WP_024098751.1 and GAL_RS18290).
- L-Threonine [cytosol] + H+ [periplasm] → H+ [cytosol] + L-Threonine [periplasm]. L-threonine efflux transport via proton antiport (periplasm), encoded by GAL_RS08100.